Clusters of the STRING functional association network
Organism: Trifolium pratense
Each line gives the genes, then the name.

L195_g060843, L195_g042503, L195_g015678, L195_g023804, L195_g007548 -> Mixed, incl. Protein phosphatase 2C, and Bromo domain
L195_g054659, L195_g038746, L195_g042902, L195_g017305, L195_g022474 -> Mixed, incl. Ran-interacting Mog1 protein, and Protein oxidation
L195_g063722, L195_g047695, L195_g015377, L195_g016422, L195_g018955, L195_g019448, L195_g019889, L195_g020995, L195_g023267, L195_g026135, L195_g002097, L195_g002536, L195_g002535, L195_g003984, L195_g005634, L195_g009380 -> TBC/RABGAPs, and Putative RNA methyltransferase
L195_g015377, L195_g018955, L195_g019448, L195_g019889, L195_g020995, L195_g023267, L195_g002536, L195_g002535, L195_g003984, L195_g005634, L195_g009380 -> TBC/RABGAPs, and Cotton fibre expressed protein
L195_g015377, L195_g019889, L195_g002536, L195_g002535, L195_g003984, L195_g005634 -> TBC/RABGAPs, and Cotton fibre expressed protein
L195_g063722, L195_g047695, L195_g016422, L195_g026135, L195_g002097 -> Mixed, incl. Putative RNA methyltransferase, and Regulation of short-day photoperiodism, flowering
L195_g060839, L195_g053089, L195_g028470, L195_g032049, L195_g034313, L195_g034640, L195_g036289, L195_g037092, L195_g026816, L195_g041461, L195_g015848, L195_g016043, L195_g016546, L195_g016930, L195_g017418, L195_g018992, L195_g022630, L195_g022838, L195_g023805, L195_g024092, L195_g024129, L195_g026802, L195_g000045, L195_g001706, L195_g002380, L195_g003806, L195_g003899, L195_g003992, L195_g004068, L195_g004236, L195_g004271, L195_g004356, L195_g004395, L195_g004793, L195_g004964, L195_g005367, L195_g005507, L195_g005849, L195_g006007, L195_g006111, L195_g006868, L195_g009086, L195_g009134, L195_g010111, L195_g010121, L195_g010283, L195_g010482, L195_g010796, L195_g011969, L195_g012131, L195_g013150, L195_g013345, L195_g013972, L195_g014817 -> Circadian rhythm - plant, and Gibberellin mediated signaling pathway
L195_g060839, L195_g032049, L195_g034313, L195_g034640, L195_g037092, L195_g026816, L195_g015848, L195_g016546, L195_g016930, L195_g017418, L195_g018992, L195_g022838, L195_g023805, L195_g024092, L195_g024129, L195_g000045, L195_g002380, L195_g003806, L195_g003899, L195_g003992, L195_g004068, L195_g004236, L195_g004271, L195_g004356, L195_g004395, L195_g004964, L195_g005367, L195_g005507, L195_g006111, L195_g009086, L195_g010111, L195_g010121, L195_g010283, L195_g010482, L195_g010796, L195_g011969 -> Circadian rhythm - plant
L195_g060839, L195_g034640, L195_g037092, L195_g026816, L195_g015848, L195_g016546, L195_g016930, L195_g018992, L195_g024092, L195_g002380, L195_g004068, L195_g004236, L195_g004356, L195_g004395, L195_g010482, L195_g010796 -> Mixed, incl. Two-component response regulator ARR-like, and GIGANTEA
L195_g060839, L195_g034640, L195_g026816, L195_g015848, L195_g016546, L195_g018992, L195_g024092, L195_g002380, L195_g004236, L195_g004395, L195_g010796 -> Mixed, incl. GIGANTEA, and Kelch motif
L195_g026816, L195_g015848, L195_g018992, L195_g004236, L195_g004395, L195_g010796 -> Mixed, incl. GIGANTEA, and Kelch motif
L195_g026342, L195_g000626, L195_g003610, L195_g008488, L195_g009064 -> Mixed, incl. NOL6/Upt22, and Nop14-like family
L195_g032049, L195_g034313, L195_g017418, L195_g022838, L195_g023805, L195_g000045, L195_g003806, L195_g003899, L195_g003992, L195_g004271, L195_g004964, L195_g005367, L195_g005507, L195_g006111, L195_g009086, L195_g010111, L195_g010283, L195_g011969 -> Mixed, incl. FAD binding domain of DNA photolyase, and WD-repeat protein SPA1/2/3/4
L195_g017418, L195_g023805, L195_g000045, L195_g003899, L195_g003992, L195_g004271, L195_g004964, L195_g009086 -> WD-repeat protein SPA1/2/3/4, and E3 ubiquitin-protein ligase COP1
L195_g034313, L195_g003806, L195_g005367, L195_g010111, L195_g010283 -> Protein EARLY FLOWERING 3-like, and Cryptochrome, plant
L195_g053089, L195_g028470, L195_g036289, L195_g041461, L195_g016043, L195_g022630, L195_g026802, L195_g001706, L195_g004793, L195_g005849, L195_g006007, L195_g006868, L195_g009134, L195_g012131, L195_g013150, L195_g013345, L195_g013972, L195_g014817 -> Transcription factor PIF3-like, and Gibberellin mediated signaling pathway
L195_g053089, L195_g028470, L195_g041461, L195_g016043, L195_g022630, L195_g026802, L195_g005849, L195_g006007, L195_g012131, L195_g013150 -> Gibberellin binding, and DELLA, N-terminal domain superfamily
L195_g053089, L195_g028470, L195_g016043, L195_g026802, L195_g012131 -> Gibberellin binding, and DELLA, N-terminal domain superfamily
L195_g001706, L195_g004793, L195_g006868, L195_g013345, L195_g013972, L195_g014817 -> Transcription factor PIF3-like, and PAS fold
L195_g048708, L195_g051790, L195_g051892, L195_g053036, L195_g054101, L195_g027694, L195_g029102, L195_g030656, L195_g032221, L195_g034727, L195_g035695, L195_g038939, L195_g040378, L195_g045547, L195_g045613, L195_g015267, L195_g019200, L195_g020725, L195_g023011, L195_g025635, L195_g026836, L195_g000266, L195_g000698, L195_g001376, L195_g002282, L195_g002377, L195_g003478, L195_g004961, L195_g005097, L195_g005675, L195_g006017, L195_g006192, L195_g007138, L195_g007914, L195_g008041, L195_g008967, L195_g009379, L195_g010230, L195_g010407, L195_g011979, L195_g011992, L195_g012338, L195_g013178, L195_g014216 -> Mixed, incl. Glycogen synthase kinase 3, catalytic domain, and Deoxyribodipyrimidine photo-lyase activity
L195_g051790, L195_g051892, L195_g054101, L195_g030656, L195_g032221, L195_g034727, L195_g038939, L195_g040378, L195_g045613, L195_g023011, L195_g025635, L195_g026836, L195_g000698, L195_g001376, L195_g002282, L195_g003478, L195_g004961, L195_g005097, L195_g006017, L195_g006192, L195_g007138, L195_g008041, L195_g012338 -> Deoxyribodipyrimidine photo-lyase activity, and Endocytosis
L195_g054101, L195_g030656, L195_g034727, L195_g038939, L195_g040378, L195_g045613, L195_g023011, L195_g026836, L195_g000698, L195_g001376, L195_g002282, L195_g005097, L195_g006017, L195_g006192, L195_g007138, L195_g008041, L195_g012338 -> Deoxyribodipyrimidine photo-lyase activity, and Endocytosis
L195_g034727, L195_g038939, L195_g040378, L195_g045613, L195_g023011, L195_g000698, L195_g005097, L195_g006017, L195_g006192, L195_g007138, L195_g008041, L195_g012338 -> Mixed, incl. Deoxyribodipyrimidine photo-lyase activity, and Histone phosphorylation
L195_g034727, L195_g023011, L195_g000698, L195_g006017, L195_g006192, L195_g008041 -> Mixed, incl. Photoreactive repair, and DNA (6-4) photolyase activity
L195_g038939, L195_g040378, L195_g045613, L195_g005097, L195_g007138, L195_g012338 -> Mixed, incl. DNA (6-4) photolyase activity, and Histone phosphorylation
L195_g048708, L195_g053036, L195_g029102, L195_g035695, L195_g020725, L195_g000266, L195_g002377, L195_g005675, L195_g008967, L195_g010230, L195_g010407, L195_g011979, L195_g011992, L195_g013178, L195_g014216 -> Glycogen synthase kinase 3, catalytic domain, and Beta-catenin binding
L195_g035695, L195_g000266, L195_g002377, L195_g005675, L195_g008967, L195_g010407, L195_g011979, L195_g011992, L195_g013178, L195_g014216 -> Glycogen synthase kinase 3, catalytic domain, and BZR family
L195_g002377, L195_g008967, L195_g010407, L195_g011979, L195_g013178 -> BZR family, and Glycogen synthase kinase 3, catalytic domain
L195_g058329, L195_g050141, L195_g027275, L195_g029836, L195_g030431, L195_g035195, L195_g036735, L195_g038200, L195_g039784, L195_g040946, L195_g022274, L195_g043441, L195_g023598, L195_g015443, L195_g015784, L195_g016421, L195_g016566, L195_g018774, L195_g019830, L195_g020700, L195_g021458, L195_g022380, L195_g024654, L195_g024719, L195_g026132, L195_g000735, L195_g002930, L195_g004090, L195_g004312, L195_g005147, L195_g008007, L195_g010521, L195_g011425, L195_g011500, L195_g012986, L195_g013423, L195_g013620, L195_g013759, L195_g014232 -> Cytokinin-activated signaling pathway
L195_g058329, L195_g050141, L195_g027275, L195_g030431, L195_g035195, L195_g039784, L195_g040946, L195_g022274, L195_g043441, L195_g023598, L195_g015443, L195_g015784, L195_g016421, L195_g016566, L195_g019830, L195_g020700, L195_g021458, L195_g022380, L195_g024654, L195_g024719, L195_g026132, L195_g000735, L195_g002930, L195_g004312, L195_g005147, L195_g008007, L195_g010521, L195_g011425, L195_g011500, L195_g013423, L195_g013620, L195_g013759, L195_g014232 -> Cytokinin-activated signaling pathway
L195_g058329, L195_g050141, L195_g027275, L195_g035195, L195_g022274, L195_g043441, L195_g023598, L195_g015784, L195_g016566, L195_g019830, L195_g020700, L195_g021458, L195_g022380, L195_g024654, L195_g024719, L195_g026132, L195_g000735, L195_g002930, L195_g004312, L195_g005147, L195_g008007, L195_g010521, L195_g011425, L195_g011500, L195_g013423, L195_g013620, L195_g013759, L195_g014232 -> Cytokinin-activated signaling pathway
L195_g058329, L195_g050141, L195_g027275, L195_g035195, L195_g022274, L195_g043441, L195_g015784, L195_g016566, L195_g022380, L195_g024654, L195_g024719, L195_g026132, L195_g000735, L195_g002930, L195_g004312, L195_g005147, L195_g008007, L195_g010521, L195_g011500, L195_g013423, L195_g013620, L195_g014232 -> Mixed, incl. Histidine-containing phosphotransfer protein 1-5/Phosphorelay intermediate protein YPD1, and Response regulator B-type, plant
L195_g050141, L195_g027275, L195_g035195, L195_g043441, L195_g015784, L195_g016566, L195_g024654, L195_g024719, L195_g026132, L195_g000735, L195_g002930, L195_g004312, L195_g005147, L195_g008007, L195_g010521, L195_g013423, L195_g013620 -> Mixed, incl. Response regulator B-type, plant, and Histidine-containing phosphotransfer protein 1-5/Phosphorelay intermediate protein YPD1
L195_g050141, L195_g027275, L195_g035195, L195_g043441, L195_g015784, L195_g016566, L195_g024654, L195_g026132, L195_g004312, L195_g005147 -> CHASE domain, and Histidine-containing phosphotransfer protein 1-5/Phosphorelay intermediate protein YPD1
L195_g050141, L195_g043441, L195_g016566, L195_g004312, L195_g005147 -> CHASE domain, and Histidine-containing phosphotransfer protein 1-5/Phosphorelay intermediate protein YPD1
L195_g050463, L195_g033353, L195_g036770, L195_g039997, L195_g040876, L195_g040625, L195_g016445, L195_g019876, L195_g021416, L195_g022578, L195_g024162, L195_g024596, L195_g025990, L195_g004783, L195_g006412, L195_g007965, L195_g007977, L195_g011528, L195_g011665, L195_g012290, L195_g013919 -> Small-subunit processome, and AARP2CN (NUC121) domain
L195_g000735, L195_g002930, L195_g008007, L195_g010521, L195_g013620 -> Two-component regulatory system, and Transcription factor LUX/BOA-like
L195_g050463, L195_g036770, L195_g016445, L195_g019876, L195_g021416, L195_g024162, L195_g025990, L195_g004783, L195_g006412, L195_g007965, L195_g007977, L195_g011528, L195_g011665, L195_g012290, L195_g013919 -> Noc4p-Nop14p complex, and Small-subunit processome
L195_g048448, L195_g062250, L195_g055352, L195_g057185, L195_g027013, L195_g030370, L195_g030637, L195_g033066, L195_g037410, L195_g037851, L195_g039054, L195_g039622, L195_g041942, L195_g043466, L195_g045215, L195_g047136, L195_g017220, L195_g017251, L195_g018167, L195_g022475, L195_g023502, L195_g023652, L195_g023698, L195_g024778, L195_g002034, L195_g002035, L195_g005787, L195_g006845, L195_g007544, L195_g010047, L195_g010667, L195_g010861, L195_g011210, L195_g012335 -> Phosphorelay sensor kinase activity, and Regulation of stem cell division
L195_g048448, L195_g057185, L195_g027013, L195_g030370, L195_g030637, L195_g033066, L195_g037410, L195_g037851, L195_g039622, L195_g041942, L195_g043466, L195_g045215, L195_g047136, L195_g017220, L195_g022475, L195_g023502, L195_g023652, L195_g023698, L195_g024778, L195_g002034, L195_g002035, L195_g005787, L195_g006845, L195_g007544, L195_g010047, L195_g010667, L195_g010861, L195_g012335 -> Phosphorelay sensor kinase activity, and Regulation of stem cell division
